Fatty acid beta-oxidation in Rhizobium grahamii

Class: Lipid metabolism. Proteins placed by automatic annotation (unreviewed entries).

Member: 3-hydroxyacyl-CoA dehydrogenase (EC 1.1.1.35). Genes: FZ934_00200 (A0A5Q0BZF6), FZ934_27340 (A0A5Q0CHR5)
  a (3S)-3-hydroxyacyl-CoA + NAD(+) = a 3-oxoacyl-CoA + NADH + H(+) [RHEA:22432]
